Organism: Flavobacterium petrolei. Proteins placed by automatic annotation (unreviewed entries).

Member: ribonucleoside-diphosphate reductase (EC 1.17.4.1). Genes: DR871_002670 (A0A482TNU5)
  a 2'-deoxyribonucleoside 5'-diphosphate + [thioredoxin]-disulfide + H2O = a ribonucleoside 5'-diphosphate + [thioredoxin]-dithiol [RHEA:23252]
Other members. Genes: DR871_002675 (A0A482TNB0)

Pathway: DNA replication (genetic information processing) in Flavobacterium petrolei.
